# Nitrogen metabolism - Clostridium cochlearium
KEGG pathway ccoh00910
Organism: Clostridium cochlearium (Prokaryotes > Bacteria > Clostridia > Clostridium)
Derived from the reference map by orthology, which does not show that the pathway is active here.
Class: Metabolism > Energy metabolism

## Reactions
* Nitrogen => Ammonia. 16 ATP + Nitrogen + 8 Reduced ferredoxin + 8 H+ + 16 H2O <=> 16 Orthophosphate + 16 ADP + 8 Oxidized ferredoxin + 2 Ammonia + Hydrogen (R05185, EC 1.18.6.1). Catalysed by nitrogenase iron protein NifH: nifH1 (SAMEA4530647_1220).
* Carbamoyl phosphate => Carbamate. ATP + Carbamate <=> ADP + Carbamoyl phosphate (R01395, EC 2.7.2.2). Catalysed by carbamate kinase: arcC1 (SAMEA4530647_2224).
* Ammonia => L-Glutamine. ATP + L-Glutamate + Ammonia <=> ADP + Orthophosphate + L-Glutamine (R00253, EC 6.3.1.2). Catalysed by glutamine synthetase: glnA (SAMEA4530647_2400).
* L-Glutamate <=> Ammonia. L-Glutamate + NAD+ + H2O <=> 2-Oxoglutarate + Ammonia + NADH + H+ (R00243, EC 1.4.1.2). Catalysed by glutamate dehydrogenase: SAMEA4530647_1117.
* L-Glutamate <=> Ammonia. L-Glutamate + NADP+ + H2O <=> 2-Oxoglutarate + Ammonia + NADPH + H+ (R00248, EC 1.4.1.13). Catalysed by glutamate synthase (NADPH) small chain: gltD_1 (SAMEA4530647_2124).
* L-Glutamine => L-Glutamate. 2 L-Glutamate + NADP+ <=> L-Glutamine + 2-Oxoglutarate + NADPH + H+ (R00114, EC 1.4.1.13). Catalysed by glutamate synthase (NADPH) small chain: gltD_1.
* Hydroxylamine => Ammonia. Ammonia + NAD+ + H2O <=> Hydroxylamine + NADH + H+ (R00143, EC 1.7.99.1). Catalysed by hydroxylamine reductase: hcp_1 (SAMEA4530647_0267), hcp_2 (SAMEA4530647_1625).
* 2-Nitropropane => Nitrite. Ethylnitronate + Oxygen + Reduced FMN <=> Acetaldehyde + Nitrite + FMN + H2O (R00025, EC 1.13.12.16). Catalysed by nitronate monooxygenase: SAMEA4530647_2441.
